Protein lipoylation via endogenous pathway in Streptomyces griseoloalbus

Class: Protein modification. Proteins placed by automatic annotation (unreviewed entries).

Sub-pathway: protein N(6)-(lipoyl)lysine from octanoyl-[acyl-carrier-protein]
Step 1 of 2: lipoyl(octanoyl) transferase (EC 2.3.1.181). Genes: lipB (FHS32_005757, A0A7W8BSU2)
  octanoyl-[ACP] + L-lysyl-[protein] = N(6)-octanoyl-L-lysyl-[protein] + holo-[ACP] + H(+) [RHEA:17665]
Step 2 of 2: lipoyl synthase (EC 2.8.1.8). Genes: lipA (FHS32_005756, A0A7W8BST1)
  [[Fe-S] cluster scaffold protein carrying a second [4Fe-4S](2+) cluster] + N(6)-octanoyl-L-lysyl-[protein] + 2 oxidized [2Fe-2S]-[ferredoxin] + 2 S-adenosyl-L-methionine + 4 H(+) = [[Fe-S] cluster scaffold protein] + N(6)-[(R)-dihydrolipoyl]-L-lysyl-[protein] + 4 Fe(3+) + 2 hydrogen sulfide + 2 5'-deoxyadenosine + 2 L-methionine + 2 reduced [2Fe-2S]-[ferredoxin] [RHEA:16585]
